Malonyl-CoA biosynthesis in [Actinobacillus] rossii

Class: Lipid metabolism. Proteins placed by automatic annotation (unreviewed entries).

Sub-pathway: malonyl-CoA from acetyl-CoA
Step 1 of 1: biotin carboxylase (EC 6.3.4.14). Genes: accC (NCTC10801_01120, A0A380TRP5)
  N(6)-biotinyl-L-lysyl-[protein] + hydrogencarbonate + ATP = N(6)-carboxybiotinyl-L-lysyl-[protein] + ADP + phosphate + H(+) [RHEA:13501]
Step 1 of 1: acetyl-CoA carboxytransferase (EC 2.1.3.15). Genes: accD (NCTC10801_01753, A0A380TXA7), accA (NCTC10801_02294, A0A380U1G4)
  N(6)-carboxybiotinyl-L-lysyl-[protein] + acetyl-CoA = N(6)-biotinyl-L-lysyl-[protein] + malonyl-CoA [RHEA:54728]
